Pathway: Pentose phosphate pathway - Shewanella woodyi
KEGG pathway swd00030
Organism: Shewanella woodyi (Prokaryotes > Bacteria > other Gammaproteobacteria > Shewanella)
The steps and any description are KEGG's general ones. This genome's genes are matched to them by orthology.
Class: Metabolism > Carbohydrate metabolism

The pentose phosphate pathway is a process of glucose turnover that produces NADPH as reducing equivalents and pentoses as essential parts of nucleotides. There are two different phases in the pathway. One is irreversible oxidative phase in which glucose-6P is converted to ribulose-5P by oxidative decarboxylation, and NADPH is generated. The other is reversible non-oxidative phase in which phosphorylated sugars are interconverted to generate xylulose-5P, ribulose-5P, and ribose-5P. Phosphoribosyl pyrophosphate (PRPP) formed from ribose-5P is an activated compound used in the biosynthesis of histidine and purine/pyrimidine nucleotides. This pathway map also shows the Entner-Doudoroff pathway where 6-P-gluconate is dehydrated and then cleaved into pyruvate and glyceraldehyde-3P.

Pentose phosphate pathway (Pentose phosphate cycle) (module M00004, complete in this genome):
1) beta-D-Glucose 6-phosphate => D-Glucono-1,5-lactone 6-phosphate. beta-D-Glucose 6-phosphate + NADP+ <=> D-Glucono-1,5-lactone 6-phosphate + NADPH + H+ (R02736, EC 1.1.1.363, 1.1.1.49). Catalysed by glucose-6-phosphate 1-dehydrogenase: Swoo_2539. Alternatively: beta-D-Glucose 6-phosphate + NAD+ <=> D-Glucono-1,5-lactone 6-phosphate + NADH + H+ (R10907, EC 1.1.1.363). Catalysed by glucose-6-phosphate 1-dehydrogenase: Swoo_2539.
2) D-Glucono-1,5-lactone 6-phosphate => 6-Phospho-D-gluconate. D-Glucono-1,5-lactone 6-phosphate + H2O <=> 6-Phospho-D-gluconate (R02035, EC 3.1.1.31). Catalysed by 6-phosphogluconolactonase: Swoo_2538.
3) 6-Phospho-D-gluconate => D-Ribulose 5-phosphate. 6-Phospho-D-gluconate + NADP+ <=> D-Ribulose 5-phosphate + CO2 + NADPH + H+ (R01528, EC 1.1.1.44). Catalysed by 6-phosphogluconate dehydrogenase: Swoo_3220. Alternatively: 6-Phospho-D-gluconate + NAD+ <=> D-Ribulose 5-phosphate + CO2 + NADH + H+ (R10221, EC 1.1.1.343). Catalysed by 6-phosphogluconate dehydrogenase: Swoo_3220.
4) D-Ribulose 5-phosphate <=> D-Xylulose 5-phosphate (R01529, EC 5.1.3.1). Catalysed by ribulose-phosphate 3-epimerase: Swoo_0346.
5) From the product of step 3: D-Ribulose 5-phosphate <=> D-Ribose 5-phosphate. D-Ribose 5-phosphate <=> D-Ribulose 5-phosphate (R01056, EC 5.3.1.6). Catalysed by ribose 5-phosphate isomerase A: Swoo_0955.
6) D-Ribose 5-phosphate + D-Xylulose 5-phosphate <=> Sedoheptulose 7-phosphate + D-Glyceraldehyde 3-phosphate. Sedoheptulose 7-phosphate + D-Glyceraldehyde 3-phosphate <=> D-Ribose 5-phosphate + D-Xylulose 5-phosphate (R01641, EC 2.2.1.1). Catalysed by transketolase: Swoo_0876.
7) Sedoheptulose 7-phosphate + D-Glyceraldehyde 3-phosphate <=> D-Erythrose 4-phosphate + D-Fructose 6-phosphate (R08575, EC 2.2.1.2). Catalysed by transaldolase: Swoo_1280.
8) D-Erythrose 4-phosphate + D-Xylulose 5-phosphate <=> D-Fructose 6-phosphate + D-Glyceraldehyde 3-phosphate. D-Fructose 6-phosphate + D-Glyceraldehyde 3-phosphate <=> D-Erythrose 4-phosphate + D-Xylulose 5-phosphate (R01067, EC 2.2.1.1). Catalysed by transketolase: Swoo_0876.
9) D-Fructose 6-phosphate <=> alpha-D-Glucose 6-phosphate. alpha-D-Glucose 6-phosphate <=> D-Fructose 6-phosphate (R13199, EC 5.3.1.9). Catalysed by glucose-6-phosphate isomerase: Swoo_1279.
10) alpha-D-Glucose 6-phosphate <=> beta-D-Glucose 6-phosphate (R02739, EC 5.3.1.9). Catalysed by glucose-6-phosphate isomerase: Swoo_1279.

Entner-Doudoroff pathway, glucose-6P => glyceraldehyde-3P + pyruvate (module M00008, complete in this genome):
1) beta-D-Glucose 6-phosphate => D-Glucono-1,5-lactone 6-phosphate. Reaction R02736 (Swoo_2539), as in step 1 of module M00004.
2) D-Glucono-1,5-lactone 6-phosphate => 6-Phospho-D-gluconate. Reaction R02035 (Swoo_2538), as in step 2 of module M00004.
3) 6-Phospho-D-gluconate => 2-Dehydro-3-deoxy-6-phospho-D-gluconate. 6-Phospho-D-gluconate <=> 2-Dehydro-3-deoxy-6-phospho-D-gluconate + H2O (R02036, EC 4.2.1.12). Catalysed by phosphogluconate dehydratase: Swoo_2537.
4) 2-Dehydro-3-deoxy-6-phospho-D-gluconate <=> D-Glyceraldehyde 3-phosphate + Pyruvate (R05605, EC 4.1.2.14). Catalysed by 2-dehydro-3-deoxyphosphogluconate aldolase / (4S)-4-hydroxy-2-oxoglutarate aldolase: Swoo_2536.

Further reactions:
- D-Fructose 1,6-bisphosphate <=> D-Glyceraldehyde 3-phosphate. D-Fructose 1,6-bisphosphate <=> Glycerone phosphate + D-Glyceraldehyde 3-phosphate (R01068, EC 4.1.2.13). Catalysed by fructose-bisphosphate aldolase, class II: Swoo_0879.
- D-Ribose 5-phosphate <=> 5-Phospho-alpha-D-ribose 1-diphosphate. ATP + D-Ribose 5-phosphate <=> AMP + 5-Phospho-alpha-D-ribose 1-diphosphate (R01049, EC 2.7.6.1). Catalysed by ribose-phosphate pyrophosphokinase: Swoo_3689.
- D-Xylulose 5-phosphate => D-Glyceraldehyde 3-phosphate. D-Xylulose 5-phosphate + Orthophosphate <=> Acetyl phosphate + D-Glyceraldehyde 3-phosphate + H2O (R01621, EC 4.1.2.9). Catalysed by xylulose-5-phosphate/fructose-6-phosphate phosphoketolase: Swoo_1282.
- D-Fructose 1,6-bisphosphate => D-Fructose 6-phosphate. D-Fructose 1,6-bisphosphate + H2O <=> D-Fructose 6-phosphate + Orthophosphate (R00762, EC 3.1.3.11). Catalysed by fructose-1,6-bisphosphatase I: Swoo_3770.
- alpha-D-Glucose 6-phosphate <=> beta-D-Fructose 6-phosphate (R02740, EC 5.3.1.9). Catalysed by glucose-6-phosphate isomerase: Swoo_1279.
- D-Gluconic acid => 2-Keto-D-gluconic acid. D-Gluconic acid + FAD <=> 2-Keto-D-gluconic acid + FADH2 (R01741, EC 1.1.99.3). Catalysed by gluconate 2-dehydrogenase gamma chain: Swoo_3000.
- D-Glucono-1,5-lactone => D-Gluconic acid. D-Glucono-1,5-lactone + H2O <=> D-Gluconic acid (R01519, EC 3.1.1.17). Catalysed by gluconolactonase: Swoo_3940.
- D-Ribose <=> D-Ribose 5-phosphate. ATP + D-Ribose <=> ADP + D-Ribose 5-phosphate (R01051, EC 2.7.1.15). Catalysed by ribokinase: Swoo_1119.
- alpha-D-Ribose 1-phosphate <=> D-Ribose 5-phosphate (R01057, EC 5.4.2.2, 5.4.2.7). Catalysed by phosphoglucomutase: Swoo_2275; phosphopentomutase: Swoo_3547.
- 2-Deoxy-D-ribose 1-phosphate <=> 2-Deoxy-D-ribose 5-phosphate (R02749, EC 5.4.2.7). Catalysed by phosphopentomutase: Swoo_3547.
- 2-Deoxy-D-ribose 5-phosphate <=> D-Glyceraldehyde 3-phosphate. 2-Deoxy-D-ribose 5-phosphate <=> D-Glyceraldehyde 3-phosphate + Acetaldehyde (R01066, EC 4.1.2.4). Catalysed by deoxyribose-phosphate aldolase: Swoo_3549.
- Deoxyribose <=> 2-Deoxy-D-ribose 5-phosphate. 2-Deoxy-D-ribose 5-phosphate + ADP <=> Deoxyribose + ATP (R02750, EC 2.7.1.15). Catalysed by ribokinase: Swoo_1119.
- D-Ribose 1,5-bisphosphate => 5-Phospho-alpha-D-ribose 1-diphosphate. D-Ribose 1,5-bisphosphate + ATP <=> 5-Phospho-alpha-D-ribose 1-diphosphate + ADP (R06836, EC 2.7.4.23). Catalysed by ribose 1,5-bisphosphokinase: Swoo_3892.

Compounds on the reference map, across all species:
Pyruvate; D-Glucose; D-Fructose 6-phosphate; D-Ribose 5-phosphate; D-Glyceraldehyde 3-phosphate; 5-Phospho-alpha-D-ribose 1-diphosphate; D-Ribose; 3-Phospho-D-glycerate; D-Glucono-1,5-lactone; D-Ribulose 5-phosphate; 2-Dehydro-3-deoxy-D-gluconate; beta-D-Glucose; D-Xylulose 5-phosphate; D-Gluconic acid; D-Glycerate; D-Erythrose 4-phosphate; 6-Phospho-D-gluconate; D-Fructose 1,6-bisphosphate; D-Glyceraldehyde; alpha-D-Ribose 1-phosphate; 2-Phospho-D-glycerate; alpha-D-Glucose 6-phosphate; 2-Deoxy-D-ribose 1-phosphate; 2-Deoxy-D-ribose 5-phosphate; D-Ribose 1,5-bisphosphate; beta-D-Glucose 6-phosphate; D-Ribulose 1,5-bisphosphate; 6-Phospho-2-dehydro-D-gluconate; D-Glucono-1,5-lactone 6-phosphate; Deoxyribose; Sedoheptulose; 2-Amino-2-deoxy-D-gluconate; 2-Dehydro-3-deoxy-6-phospho-D-gluconate; Sedoheptulose 7-phosphate; D-arabino-Hex-3-ulose 6-phosphate; 2-Keto-D-gluconic acid; D-Glucosaminate-6-phosphate

Modules complete in this genome:
- Pentose phosphate pathway (Pentose phosphate cycle) (M00004)
- PRPP biosynthesis, ribose-5P => PRPP (M00005)
- Pentose phosphate pathway, oxidative phase, glucose-6P => ribulose-5P (M00006)
- Pentose phosphate pathway, non-oxidative phase, fructose-6P => ribose-5P (M00007)
- Entner-Doudoroff pathway, glucose-6P => glyceraldehyde-3P + pyruvate (M00008)

Related pathways:
- Glycolysis / Gluconeogenesis; Pentose and glucuronate interconversions; Galactose metabolism; Purine metabolism; Pyrimidine metabolism; Histidine metabolism; Glyoxylate and dicarboxylate metabolism; Vitamin B6 metabolism
